MapMan bin: Protein homeostasis > ubiquitin-proteasome system > N-degron pathways > Pro/N-degron pathway > GID ubiquitination complex > ubiquitin ligase component GID2
Species: Lolium perenne
Database: MapMan bin assignment (PLAZA 5.0)
Identifier: 19.2.1.3.1.2
Parent bin: Protein homeostasis > ubiquitin-proteasome system > N-degron pathways > Pro/N-degron pathway > GID ubiquitination complex

Genes assigned to this bin (5):
- V3.Lp_chr6_0G710
- V3.Lp_chr7_0.1G9186
- V3.Lp_chr6_0G720
- V3.Lp_chr7_0.1G9190
- V3.Lp_chr6_0G13138
